Purine nucleoside salvage in Cellulomonas denverensis

Class: Purine metabolism. Proteins placed by automatic annotation (unreviewed entries).

Member: purine-nucleoside phosphorylase (EC 2.4.2.1). Genes: HGA03_00275 (A0A7X6QXI3)
  a purine 2'-deoxy-D-ribonucleoside + phosphate = a purine nucleobase + 2-deoxy-alpha-D-ribose 1-phosphate [RHEA:36431]
